Propanoate metabolism - Burkholderia diffusa
KEGG pathway bdf00640
Organism: Burkholderia diffusa (Prokaryotes > Bacteria > Betaproteobacteria > Burkholderia)
The steps and any description are KEGG's general ones. This genome's genes are matched to them by orthology.
Class: Metabolism > Carbohydrate metabolism

Methylcitrate cycle (module M00982, complete in this genome)
(1) Oxaloacetate + Propanoyl-CoA <=> 2-Methylcitrate. 2-Methylcitrate + CoA <=> Propanoyl-CoA + Oxaloacetate + H2O (R00931, EC 2.3.3.5). Catalysed by 2-methylcitrate synthase: WI26_26095.
(2) 2-Methylcitrate => 2-Methyl-trans-aconitate. 2-Methylcitrate <=> 2-Methyl-trans-aconitate + H2O (R11263, EC 4.2.1.117). Catalysed by 2-methylcitrate dehydratase (2-methyl-trans-aconitate forming): WI26_26090.
(3) 2-Methyl-trans-aconitate <=> (Z)-But-2-ene-1,2,3-tricarboxylate (R11264, EC 5.3.3.-). Catalysed by 2-methylaconitate isomerase: WI26_26085.
- Alternative to steps 2-3: 2-Methylcitrate => (Z)-But-2-ene-1,2,3-tricarboxylate. 2-Methylcitrate <=> (Z)-But-2-ene-1,2,3-tricarboxylate + H2O (R04424, EC 4.2.1.79). Catalysed by 2-methylcitrate dehydratase: prpD (WI26_18385).
(4) (Z)-But-2-ene-1,2,3-tricarboxylate <=> (2S,3R)-3-Hydroxybutane-1,2,3-tricarboxylate. (2S,3R)-3-Hydroxybutane-1,2,3-tricarboxylate <=> (Z)-But-2-ene-1,2,3-tricarboxylate + H2O (R04425, EC 4.2.1.99). Catalysed by aconitate hydratase 2 / 2-methylisocitrate dehydratase: WI26_27090.
(5) (2S,3R)-3-Hydroxybutane-1,2,3-tricarboxylate <=> Succinate. (2S,3R)-3-Hydroxybutane-1,2,3-tricarboxylate <=> Pyruvate + Succinate (R00409, EC 4.1.3.30). Catalysed by methylisocitrate lyase: prpB (WI26_26100).
(6) Succinate => Fumarate. Quinone + Succinate <=> Hydroquinone + Fumarate (R02164, EC 1.3.5.1). Catalysed by succinate dehydrogenase flavoprotein subunit: WI26_18420; succinate dehydrogenase iron-sulfur subunit: sdhB (WI26_18425), sdhB (WI26_27630); succinate dehydrogenase cytochrome b subunit: WI26_18410; succinate dehydrogenase membrane anchor subunit: WI26_18415.
(7) Fumarate => (S)-Malate. (S)-Malate <=> Fumarate + H2O (R01082, EC 4.2.1.2). Catalysed by fumarate hydratase, class I: WI26_10595; fumarate hydratase, class II: WI26_04960.
(8) (S)-Malate => Oxaloacetate. (S)-Malate + NAD+ <=> Oxaloacetate + NADH + H+ (R00342, EC 1.1.1.37). Catalysed by malate dehydrogenase: WI26_18400. Alternatively: (S)-Malate + Quinone <=> Oxaloacetate + Hydroquinone (R00361, EC 1.1.5.4). Catalysed by malate dehydrogenase (quinone): WI26_16040.

Further reactions
- Propenoyl-CoA <=> 3-Hydroxypropionyl-CoA. 3-Hydroxypropionyl-CoA <=> Propenoyl-CoA + H2O (R03045, EC 4.2.1.17). Catalysed by enoyl-CoA hydratase: WI26_02245.
- 3-Oxopropanoate => Acetyl-CoA. 3-Oxopropanoate + CoA + NAD+ <=> Acetyl-CoA + CO2 + NADH + H+ (R00705, EC 1.2.1.18, 1.2.1.27). Catalysed by malonate-semialdehyde dehydrogenase (acetylating) / methylmalonate-semialdehyde dehydrogenase: WI26_06460, WI26_20215, WI26_19015, WI26_23845.
- 3-Oxopropanoate => Acetyl-CoA. 3-Oxopropanoate + CoA + NADP+ <=> Acetyl-CoA + CO2 + NADPH + H+ (R00706, EC 1.2.1.18). Catalysed by malonate-semialdehyde dehydrogenase (acetylating) / methylmalonate-semialdehyde dehydrogenase: WI26_06460, WI26_20215, WI26_19015, WI26_23845.
- Propanoyl-CoA <=> Propionyladenylate. Propionyladenylate + CoA <=> AMP + Propanoyl-CoA (R00926, EC 6.2.1.1). Catalysed by acetyl-CoA synthetase: WI26_06045, WI26_10580, WI26_28390, WI26_23850, WI26_29530, WI26_30110.
- Propionyladenylate <=> Propanoate. ATP + Propanoate <=> Diphosphate + Propionyladenylate (R01354, EC 6.2.1.1). Catalysed by acetyl-CoA synthetase: WI26_06045, WI26_10580, WI26_28390, WI26_23850, WI26_29530, WI26_30110.
- Propanoyl phosphate <=> Propanoyl-CoA. Propanoyl-CoA + Orthophosphate <=> Propanoyl phosphate + CoA (R00921, EC 2.3.1.8). Catalysed by phosphate acetyltransferase: WI26_28195.
- Thiamin diphosphate + 2-Oxobutanoate => 2-(alpha-Hydroxypropyl)thiamine diphosphate. 2-Oxobutanoate + Thiamin diphosphate <=> 2-(alpha-Hydroxypropyl)thiamine diphosphate + CO2 (R10996, EC 1.2.4.4). Catalysed by 2-oxoisovalerate dehydrogenase E1 component subunit alpha: WI26_05705; 2-oxoisovalerate dehydrogenase E1 component subunit beta: WI26_05710.
- 2-(alpha-Hydroxypropyl)thiamine diphosphate + Enzyme N6-(lipoyl)lysine <=> Enzyme N6-(S-propyldihydrolipoyl)lysine + Thiamin diphosphate (R10997, EC 1.2.4.4). Catalysed by 2-oxoisovalerate dehydrogenase E1 component subunit alpha: WI26_05705; 2-oxoisovalerate dehydrogenase E1 component subunit beta: WI26_05710.
- Enzyme N6-(S-propyldihydrolipoyl)lysine => Enzyme N6-(dihydrolipoyl)lysine + Propanoyl-CoA. Propanoyl-CoA + Enzyme N6-(dihydrolipoyl)lysine <=> CoA + Enzyme N6-(S-propyldihydrolipoyl)lysine (R10998, EC 2.3.1.168). Catalysed by 2-oxoisovalerate dehydrogenase E2 component (dihydrolipoyl transacylase): WI26_05715.
- Enzyme N6-(dihydrolipoyl)lysine => Enzyme N6-(lipoyl)lysine. Enzyme N6-(dihydrolipoyl)lysine + NAD+ <=> Enzyme N6-(lipoyl)lysine + NADH + H+ (R07618, EC 1.8.1.4). Catalysed by dihydrolipoyl dehydrogenase: WI26_06870, WI26_05720, WI26_10195.
- Propanoate <=> Propanoyl phosphate. ATP + Propanoate <=> ADP + Propanoyl phosphate (R01353, EC 2.7.2.1). Catalysed by acetate kinase: WI26_28170.
- Propenoyl-CoA => Propanoyl-CoA. Propanoyl-CoA + NADP+ <=> Propenoyl-CoA + NADPH + H+ (R00919, EC 1.3.1.-). Catalysed by acrylyl-CoA reductase (NADPH): WI26_25715.
- 3-Oxopropanoate <=> beta-Alanine. L-Alanine + 3-Oxopropanoate <=> Pyruvate + beta-Alanine (R00907, EC 2.6.1.18). Catalysed by beta-alanine--pyruvate transaminase: WI26_20210.
- beta-Alanine <=> 3-Oxopropanoate. beta-Alanine + 2-Oxoglutarate <=> 3-Oxopropanoate + L-Glutamate (R00908, EC 2.6.1.19). Catalysed by 4-aminobutyrate aminotransferase: WI26_25645.
- Acetyl-CoA => Malonyl-CoA. ATP + Acetyl-CoA + HCO3- <=> ADP + Orthophosphate + Malonyl-CoA (R00742, EC 6.4.1.2). Catalysed by acetyl-CoA carboxylase, biotin carboxylase subunit: WI26_02555; acetyl-CoA carboxylase carboxyl transferase subunit alpha: WI26_09910; acetyl-CoA carboxylase carboxyl transferase subunit beta: WI26_18575; acetyl-CoA carboxylase biotin carboxyl carrier protein: WI26_02560.
- (S)-Methylmalonate semialdehyde => Propanoyl-CoA. (S)-Methylmalonate semialdehyde + CoA + NAD+ <=> Propanoyl-CoA + CO2 + NADH + H+ (R00935, EC 1.2.1.27). Catalysed by malonate-semialdehyde dehydrogenase (acetylating) / methylmalonate-semialdehyde dehydrogenase: WI26_06460, WI26_20215, WI26_19015, WI26_23845.
- Succinate <=> Succinyl-CoA. ATP + Succinate + CoA <=> ADP + Orthophosphate + Succinyl-CoA (R00405, EC 6.2.1.5). Catalysed by succinyl-CoA synthetase alpha subunit: WI26_12795; succinyl-CoA synthetase beta subunit: sucC (WI26_12800).
- Glycerone phosphate => Methylglyoxal. Glycerone phosphate <=> Methylglyoxal + Orthophosphate (R01016, EC 4.2.3.3). Catalysed by methylglyoxal synthase: WI26_11120.

Modules complete in this genome
- Methylcitrate cycle (M00982)
